# Lipid metabolism

Organism: Zoysia japonica ssp. nagirizaki
Source: MapMan bin assignment (PLAZA 5.0)

Lipid metabolism > fatty acid biosynthesis (108):
Zjn_sc00002.1.g04890.1.sm.mkhc, Zjn_sc00002.1.g05230.1.sm.mkhc, Zjn_sc00003.1.g03450.1.am.mkhc, Zjn_sc00003.1.g03840.1.sm.mkhc, Zjn_sc00004.1.g01170.1.sm.mkhc, Zjn_sc00004.1.g06640.1.am.mk, Zjn_sc00004.1.g11590.1.am.mkhc, Zjn_sc00005.1.g02520.1.sm.mkhc, Zjn_sc00005.1.g05830.1.sm.mk, Zjn_sc00006.1.g05570.1.sm.mkhc, Zjn_sc00007.1.g06830.1.am.mk, Zjn_sc00007.1.g10700.1.am.mk, Zjn_sc00009.1.g00290.1.am.mkhc, Zjn_sc00009.1.g02620.1.sm.mkhc, Zjn_sc00009.1.g04550.1.am.mkhc, Zjn_sc00010.1.g01940.1.sm.mk, Zjn_sc00010.1.g02770.1.sm.mkhc, Zjn_sc00011.1.g04440.1.am.mk, Zjn_sc00011.1.g04450.1.sm.mkhc, Zjn_sc00011.1.g08450.1.am.mkhc, Zjn_sc00012.1.g05080.1.am.mkhc, Zjn_sc00012.1.g07580.1.sm.mkhc, Zjn_sc00012.1.g10700.1.sm.mk, Zjn_sc00013.1.g09870.1.am.mkhc, Zjn_sc00013.1.g10440.1.sm.mkhc,
Zjn_sc00014.1.g01230.1.sm.mk, Zjn_sc00014.1.g04620.1.am.mkhc, Zjn_sc00015.1.g07500.1.sm.mkhc, Zjn_sc00016.1.g02310.1.sm.mkhc, Zjn_sc00016.1.g06270.1.am.mkhc, Zjn_sc00016.1.g07010.1.sm.mkhc, Zjn_sc00017.1.g01170.1.sm.mkhc, Zjn_sc00017.1.g05120.1.sm.mk, Zjn_sc00017.1.g07170.1.sm.mk, Zjn_sc00018.1.g06570.1.am.mkhc, Zjn_sc00019.1.g01010.1.sm.mk, Zjn_sc00020.1.g02180.1.sm.mkhc, Zjn_sc00020.1.g02940.1.sm.mk, Zjn_sc00020.1.g05160.1.sm.mkhc, Zjn_sc00022.1.g03190.1.sm.mk, Zjn_sc00022.1.g07100.1.sm.mkhc, Zjn_sc00023.1.g02890.1.am.mk, Zjn_sc00023.1.g04410.1.am.mkhc, Zjn_sc00027.1.g06360.1.sm.mkhc, Zjn_sc00028.1.g01120.1.am.mkhc, Zjn_sc00028.1.g02995.1.br, Zjn_sc00028.1.g04470.1.am.mk, Zjn_sc00029.1.g04540.1.sm.mkhc, Zjn_sc00030.1.g01010.1.am.mkhc, Zjn_sc00031.1.g00140.1.sm.mk,
Zjn_sc00032.1.g00880.1.sm.mkhc, Zjn_sc00033.1.g02215.1.br, Zjn_sc00034.1.g00210.1.sm.mkhc, Zjn_sc00034.1.g03060.1.sm.mkhc, Zjn_sc00035.1.g00270.1.am.mk, Zjn_sc00035.1.g00500.1.am.mk, Zjn_sc00037.1.g02410.1.am.mkhc, Zjn_sc00038.1.g02390.1.am.mkhc, Zjn_sc00039.1.g03700.1.sm.mkhc, Zjn_sc00043.1.g03670.1.sm.mkhc, Zjn_sc00044.1.g01800.1.am.mkhc, Zjn_sc00049.1.g02960.1.sm.mkhc, Zjn_sc00051.1.g01080.1.am.mkhc, Zjn_sc00052.1.g00620.1.sm.mk, Zjn_sc00053.1.g00100.1.am.mkhc, Zjn_sc00056.1.g00710.1.am.mkhc, Zjn_sc00057.1.g00780.1.sm.mkhc, Zjn_sc00058.1.g03740.1.sm.mkhc, Zjn_sc00059.1.g01990.1.sm.mk, Zjn_sc00062.1.g00130.1.sm.mkhc, Zjn_sc00063.1.g00520.1.am.mk, Zjn_sc00064.1.g00880.1.am.mk, Zjn_sc00072.1.g00440.1.am.mkhc, Zjn_sc00076.1.g00450.1.sm.mk, Zjn_sc00076.1.g00460.1.am.mk,
Zjn_sc00076.1.g00500.1.am.mk, Zjn_sc00078.1.g02760.1.sm.mkhc, Zjn_sc00086.1.g01830.1.am.mkhc, Zjn_sc00087.1.g01390.1.sm.mk, Zjn_sc00088.1.g00310.1.sm.mk, Zjn_sc00088.1.g01180.1.am.mkhc, Zjn_sc00090.1.g01250.1.sm.mkhc, Zjn_sc00093.1.g01640.1.sm.mk, Zjn_sc00093.1.g01650.1.sm.mk, Zjn_sc00095.1.g00480.1.sm.mkhc, Zjn_sc00097.1.g00420.1.sm.mkhc, Zjn_sc00105.1.g00980.1.sm.mkhc, Zjn_sc00113.1.g00760.1.sm.mkhc, Zjn_sc00115.1.g00410.1.sm.mkhc, Zjn_sc00116.1.g00580.1.sm.mkhc, Zjn_sc00116.1.g00610.1.am.mk, Zjn_sc00116.1.g00740.1.sm.mkhc, Zjn_sc00120.1.g00270.1.sm.mkhc, Zjn_sc00122.1.g00220.1.sm.mkhc, Zjn_sc00128.1.g00650.1.sm.mkhc, Zjn_sc00131.1.g00605.1.br, Zjn_sc00132.1.g00660.1.sm.mkhc, Zjn_sc00142.1.g00600.1.am.mk, Zjn_sc00146.1.g00210.1.sm.mk, Zjn_sc00161.1.g00260.1.am.mk,
Zjn_sc00161.1.g00280.1.sm.mk, Zjn_sc00163.1.g00310.1.sm.mkhc, Zjn_sc00175.1.g00010.1.sm.mkhc, Zjn_sc00183.1.g00180.1.sm.mkhc, Zjn_sc01032.1.g00010.1.sm.mkhc, Zjn_sc03033.1.g00010.1.sm.mk, Zjn_sc04545.1.g00010.1.am.mk, Zjn_sc05218.1.g00010.1.sm.mkhc

Lipid metabolism > glycerolipid biosynthesis (85):
- Zjn_sc00050.1.g03370.1.sm.mk
- Zjn_sc00037.1.g00940.1.sm.mkhc
- Zjn_sc00043.1.g00480.1.sm.mk
- Zjn_sc00037.1.g05490.1.sm.mkhc
- Zjn_sc00059.1.g01750.1.sm.mkhc
- Zjn_sc00155.1.g00540.1.am.mk
- Zjn_sc00107.1.g00030.1.sm.mkhc
- Zjn_sc00011.1.g00610.1.sm.mkhc
- Zjn_sc00012.1.g02490.1.sm.mkhc
- Zjn_sc00014.1.g09660.1.sm.mkhc
- Zjn_sc00155.1.g00740.1.sm.mkhc
- Zjn_sc00011.1.g02760.1.sm.mkhc
- Zjn_sc00027.1.g02810.1.sm.mkhc
- Zjn_sc00018.1.g02020.1.sm.mk
- Zjn_sc00018.1.g04290.1.sm.mkhc
- Zjn_sc00059.1.g01660.1.sm.mkhc
- Zjn_sc00050.1.g03310.1.sm.mkhc
- Zjn_sc00012.1.g02190.1.sm.mkhc
- Zjn_sc00020.1.g01420.1.am.mkhc
- Zjn_sc00011.1.g01700.1.sm.mkhc
- Zjn_sc00029.1.g03170.1.sm.mk
- Zjn_sc00014.1.g09140.1.am.mk
- Zjn_sc00029.1.g01360.1.am.mk
- Zjn_sc00010.1.g02000.1.am.mkhc
- Zjn_sc00007.1.g09300.1.sm.mkhc
- Zjn_sc00040.1.g02620.1.sm.mkhc
- Zjn_sc00029.1.g05300.1.sm.mkhc
- Zjn_sc00043.1.g01680.1.am.mk
- Zjn_sc00040.1.g02400.1.sm.mkhc
- Zjn_sc00014.1.g03360.1.sm.mk
- Zjn_sc00001.1.g08030.1.sm.mkhc
- Zjn_sc00027.1.g03530.1.sm.mkhc
- Zjn_sc00007.1.g10075.1.br
- Zjn_sc00012.1.g03590.1.sm.mkhc
- Zjn_sc00022.1.g03060.1.am.mk
- Zjn_sc00004.1.g11160.1.sm.mkhc
- Zjn_sc01302.1.g00010.1.am.mk
- Zjn_sc00037.1.g01760.1.sm.mkhc
- Zjn_sc00069.1.g03190.1.sm.mkhc
- Zjn_sc00018.1.g04660.1.sm.mkhc
- Zjn_sc00022.1.g04020.1.sm.mkhc
- Zjn_sc00147.1.g00610.1.am.mk
- Zjn_sc00023.1.g04150.1.am.mkhc
- Zjn_sc00022.1.g05660.1.sm.mkhc
- Zjn_sc00003.1.g03910.1.am.mkhc
- Zjn_sc00012.1.g02580.1.sm.mkhc
- Zjn_sc00009.1.g09360.1.sm.mkhc
- Zjn_sc00069.1.g01710.1.sm.mkhc
- Zjn_sc00008.1.g05680.1.sm.mkhc
- Zjn_sc00201.1.g00060.1.am.mk
- Zjn_sc00027.1.g05550.1.sm.mk
- Zjn_sc00029.1.g04240.1.sm.mkhc
- Zjn_sc00005.1.g06290.1.cf.mkhc
- Zjn_sc00005.1.g07530.1.sm.mk
- Zjn_sc00045.1.g04870.1.sm.mkhc
- Zjn_sc00069.1.g01930.1.sm.mkhc
- Zjn_sc00064.1.g00720.1.sm.mkhc
- Zjn_sc00007.1.g06870.1.am.mkhc
- Zjn_sc00047.1.g02560.1.sm.mkhc
- Zjn_sc00004.1.g00830.1.sm.mkhc
- Zjn_sc00029.1.g03180.1.am.mkhc
- Zjn_sc00028.1.g03610.1.sm.mkhc
- Zjn_sc00034.1.g01530.1.sm.mk
- Zjn_sc00027.1.g04060.1.sm.mkhc
- Zjn_sc00018.1.g05640.1.am.mk
- Zjn_sc00011.1.g01980.1.am.mk
- Zjn_sc00183.1.g00160.1.sm.mkhc
- Zjn_sc00039.1.g01850.1.am.mkhc
- Zjn_sc00009.1.g11340.1.sm.mkhc
- Zjn_sc00098.1.g00240.1.am.mkhc
- Zjn_sc00119.1.g00620.1.am.mkhc
- Zjn_sc00038.1.g02230.1.am.mk
- Zjn_sc00005.1.g04110.1.sm.mkhc
- Zjn_sc00013.1.g03670.1.sm.mk
- Zjn_sc00081.1.g00220.1.am.mkhc
- Zjn_sc00040.1.g00320.1.am.mkhc
- Zjn_sc00016.1.g04860.1.sm.mkhc
- Zjn_sc00096.1.g01200.1.am.mkhc
- Zjn_sc00023.1.g04050.1.sm.mkhc
- Zjn_sc00146.1.g00080.1.sm.mkhc
- Zjn_sc00004.1.g10980.1.am.mkhc
- Zjn_sc00063.1.g01460.1.sm.mk
- Zjn_sc00027.1.g05950.1.sm.mkhc
- Zjn_sc00039.1.g02200.1.sm.mkhc
- Zjn_sc00038.1.g02840.1.sm.mkhc

Lipid metabolism > galactolipid and sulfolipid biosynthesis (14):
Zjn_sc00002.1.g07040.1.sm.mkhc Zjn_sc00002.1.g10320.1.sm.mkhc Zjn_sc00003.1.g05630.1.am.mkhc Zjn_sc00005.1.g06100.1.sm.mkhc Zjn_sc00012.1.g06520.1.sm.mkhc Zjn_sc00012.1.g10420.1.sm.mkhc Zjn_sc00018.1.g07540.1.sm.mkhc Zjn_sc00020.1.g01540.1.sm.mkhc Zjn_sc00031.1.g01590.1.sm.mkhc Zjn_sc00058.1.g03170.1.sm.mkhc Zjn_sc00066.1.g01640.1.sm.mkhc Zjn_sc00096.1.g01630.1.sm.mkhc Zjn_sc00121.1.g00010.1.am.mk Zjn_sc00162.1.g00050.1.sm.mkhc

Lipid metabolism > sphingolipid biosynthesis (44):
- Zjn_sc00003.1.g05710.1.am.mkhc
- Zjn_sc00004.1.g05980.1.sm.mkhc
- Zjn_sc00007.1.g06090.1.sm.mkhc
- Zjn_sc00007.1.g07790.1.am.mkhc
- Zjn_sc00007.1.g09440.1.sm.mkhc
- Zjn_sc00007.1.g10350.1.am.mkhc
- Zjn_sc00008.1.g01210.1.sm.mk
- Zjn_sc00009.1.g03410.1.sm.mkhc
- Zjn_sc00012.1.g02960.1.sm.mkhc
- Zjn_sc00013.1.g00500.1.sm.mkhc
- Zjn_sc00013.1.g01890.1.sm.mkhc
- Zjn_sc00013.1.g06270.1.am.mkhc
- Zjn_sc00013.1.g07610.1.sm.mkhc
- Zjn_sc00014.1.g01810.1.sm.mkhc
- Zjn_sc00014.1.g06390.1.sm.mk
- Zjn_sc00014.1.g06610.1.sm.mk
- Zjn_sc00017.1.g02125.1.br
- Zjn_sc00018.1.g05240.1.am.mk
- Zjn_sc00018.1.g06070.1.sm.mk
- Zjn_sc00022.1.g04160.1.sm.mkhc
- Zjn_sc00022.1.g05800.1.sm.mkhc
- Zjn_sc00023.1.g00360.1.sm.mkhc
- Zjn_sc00025.1.g03660.1.am.mkhc
- Zjn_sc00027.1.g03270.1.sm.mkhc
- Zjn_sc00029.1.g00930.1.am.mk
- Zjn_sc00035.1.g01830.1.sm.mk
- Zjn_sc00035.1.g01860.1.am.mkhc
- Zjn_sc00036.1.g00220.1.am.mk
- Zjn_sc00038.1.g02510.1.sm.mkhc
- Zjn_sc00039.1.g04660.1.am.mk
- Zjn_sc00039.1.g05400.1.am.mk
- Zjn_sc00044.1.g02480.1.sm.mkhc
- Zjn_sc00049.1.g04420.1.am.mk
- Zjn_sc00056.1.g02450.1.sm.mkhc
- Zjn_sc00056.1.g03120.1.am.mk
- Zjn_sc00056.1.g03680.1.sm.mkhc
- Zjn_sc00087.1.g01420.1.sm.mkhc
- Zjn_sc00088.1.g00530.1.am.mkhc
- Zjn_sc00104.1.g00220.1.am.mk
- Zjn_sc00105.1.g00470.1.sm.mkhc
- Zjn_sc00137.1.g00150.1.sm.mkhc
- Zjn_sc00143.1.g00650.1.am.mk
- Zjn_sc00251.1.g00030.1.sm.mk
- Zjn_sc13075.1.g00010.1.am.mk

Lipid metabolism > phytosterol biosynthesis (37):
Zjn_sc00094.1.g01380.1.am.mk, Zjn_sc00036.1.g00670.1.am.mk, Zjn_sc00087.1.g00930.1.sm.mkhc, Zjn_sc00003.1.g13160.1.am.mk, Zjn_sc00053.1.g01230.1.sm.mkhc, Zjn_sc00108.1.g01130.1.sm.mk, Zjn_sc00088.1.g00400.1.sm.mk, Zjn_sc00108.1.g01140.1.am.mk, Zjn_sc00008.1.g00170.1.sm.mkhc, Zjn_sc03524.1.g00010.1.am.mk, Zjn_sc00011.1.g03730.1.es.mkhc, Zjn_sc00026.1.g02570.1.am.mk, Zjn_sc00051.1.g01560.1.sm.mk, Zjn_sc00020.1.g03970.1.am.mk, Zjn_sc00006.1.g01360.1.am.mk, Zjn_sc00002.1.g15280.1.sm.mk, Zjn_sc00019.1.g04640.1.sm.mk, Zjn_sc00108.1.g01120.1.sm.mk, Zjn_sc00056.1.g00580.1.am.mk, Zjn_sc00026.1.g01290.1.sm.mk, Zjn_sc00043.1.g03820.1.am.mk, Zjn_sc00094.1.g00130.1.am.mkhc, Zjn_sc00057.1.g00640.1.sm.mkhc, Zjn_sc00019.1.g04620.1.am.mk, Zjn_sc00005.1.g08410.1.sm.mkhc,
Zjn_sc00087.1.g00100.1.am.mk, Zjn_sc00105.1.g00330.1.sm.mk, Zjn_sc00032.1.g01980.1.am.mk, Zjn_sc00068.1.g03730.1.sm.mkhc, Zjn_sc00052.1.g00170.1.am.mkhc, Zjn_sc00019.1.g04650.1.am.mk, Zjn_sc00009.1.g05300.1.am.mkhc, Zjn_sc00102.1.g00720.1.sm.mkhc, Zjn_sc00020.1.g03960.1.am.mk, Zjn_sc00041.1.g01320.1.sm.mkhc, Zjn_sc00108.1.g01220.1.am.mk, Zjn_sc00088.1.g00420.1.sm.mk

Lipid metabolism > lipid A biosynthesis (5):
- Zjn_sc00002.1.g09800.1.sm.mkhc
- Zjn_sc00029.1.g04460.1.sm.mkhc
- Zjn_sc00034.1.g06310.1.am.mkhc
- Zjn_sc00135.1.g00070.1.am.mkhc
- Zjn_sc00160.1.g00010.1.sm.mk

Lipid metabolism > lipid degradation (122):
- Zjn_sc00080.1.g01010.1.am.mk
- Zjn_sc00133.1.g00100.1.sm.mk
- Zjn_sc00017.1.g07360.1.sm.mkhc
- Zjn_sc00066.1.g00110.1.sm.mkhc
- Zjn_sc00109.1.g00260.1.am.mk
- Zjn_sc00040.1.g04570.1.sm.mk
- Zjn_sc00150.1.g00350.1.sm.mkhc
- Zjn_sc00125.1.g00090.1.sm.mkhc
- Zjn_sc00013.1.g09040.1.sm.mkhc
- Zjn_sc00088.1.g00470.1.sm.mkhc
- Zjn_sc00043.1.g01380.1.sm.mkhc
- Zjn_sc00133.1.g00420.1.sm.mkhc
- Zjn_sc00065.1.g01500.1.sm.mk
- Zjn_sc00018.1.g03310.1.am.mkhc
- Zjn_sc00015.1.g03680.1.sm.mkhc
- Zjn_sc00128.1.g00110.1.am.mk
- Zjn_sc00246.1.g00060.1.am.mk
- Zjn_sc00016.1.g03440.1.am.mk
- Zjn_sc00070.1.g00190.1.am.mkhc
- Zjn_sc00004.1.g06740.1.am.mk
- Zjn_sc00009.1.g09920.1.am.mkhc
- Zjn_sc00055.1.g01060.1.am.mk
- Zjn_sc00009.1.g03660.1.am.mk
- Zjn_sc00063.1.g02360.1.am.mk
- Zjn_sc00012.1.g00960.1.am.mk
- Zjn_sc00014.1.g01010.1.sm.mkhc
- Zjn_sc00052.1.g00070.1.am.mk
- Zjn_sc00003.1.g02910.1.sm.mkhc
- Zjn_sc00036.1.g00670.1.am.mk
- Zjn_sc00065.1.g01480.1.am.mk
- Zjn_sc00031.1.g04170.1.am.mkhc
- Zjn_sc00034.1.g02550.1.am.mkhc
- Zjn_sc00080.1.g00480.1.am.mk
- Zjn_sc00029.1.g03880.1.am.mk
- Zjn_sc00106.1.g01040.1.sm.mkhc
- Zjn_sc00087.1.g00550.1.am.mk
- Zjn_sc00060.1.g00190.1.sm.mkhc
- Zjn_sc00008.1.g10850.1.am.mk
- Zjn_sc00047.1.g02190.1.sm.mkhc
- Zjn_sc00009.1.g11140.1.sm.mkhc
- Zjn_sc00016.1.g06010.1.sm.mk
- Zjn_sc00209.1.g00370.1.am.mk
- Zjn_sc00027.1.g05950.1.sm.mkhc
- Zjn_sc00004.1.g11750.1.am.mkhc
- Zjn_sc00113.1.g00350.1.am.mk
- Zjn_sc00005.1.g01960.1.sm.mkhc
- Zjn_sc00094.1.g00780.1.sm.mkhc
- Zjn_sc00002.1.g04170.1.sm.mkhc
- Zjn_sc00010.1.g00600.1.am.mk
- Zjn_sc00082.1.g00310.1.am.mk
- Zjn_sc00043.1.g03810.1.am.mk
- Zjn_sc00023.1.g03040.1.am.mkhc
- Zjn_sc00009.1.g08860.1.sm.mkhc
- Zjn_sc00026.1.g01340.1.am.mk
- Zjn_sc00011.1.g05600.1.sm.mkhc
- Zjn_sc00003.1.g13110.1.sm.mkhc
- Zjn_sc00004.1.g06730.1.am.mk
- Zjn_sc00004.1.g06750.1.sm.mkhc
- Zjn_sc00023.1.g03050.1.am.mkhc
- Zjn_sc00052.1.g00080.1.sm.mk
- Zjn_sc00019.1.g02900.1.sm.mk
- Zjn_sc00008.1.g11070.1.sm.mkhc
- Zjn_sc00017.1.g07880.1.am.mkhc
- Zjn_sc00150.1.g00290.1.am.mkhc
- Zjn_sc00007.1.g10520.1.sm.mk
- Zjn_sc00041.1.g00280.1.am.mkhc
- Zjn_sc00050.1.g00050.1.sm.mkhc
- Zjn_sc00105.1.g01160.1.sm.mk
- Zjn_sc00005.1.g08940.1.sm.mkhc
- Zjn_sc00002.1.g15250.1.sm.mkhc
- Zjn_sc00010.1.g00530.1.am.mkhc
- Zjn_sc00001.1.g06770.1.sm.mkhc
- Zjn_sc05399.1.g00010.1.am.mk
- Zjn_sc00107.1.g01050.1.sm.mk
- Zjn_sc00080.1.g01030.1.sm.mkhc
- Zjn_sc00027.1.g01090.1.sm.mk
- Zjn_sc00001.1.g08150.1.am.mk
- Zjn_sc00016.1.g04140.1.sm.mkhc
- Zjn_sc00001.1.g11000.1.sm.mkhc
- Zjn_sc00015.1.g03650.1.sm.mkhc
- Zjn_sc00067.1.g00650.1.sm.mk
- Zjn_sc00071.1.g00470.1.am.mkhc
- Zjn_sc00034.1.g01530.1.sm.mk
- Zjn_sc00034.1.g04190.1.am.mk
- Zjn_sc00040.1.g02620.1.sm.mkhc
- Zjn_sc00015.1.g03670.1.sm.mkhc
- Zjn_sc00006.1.g00540.1.sm.mkhc
- Zjn_sc00078.1.g01390.1.am.mk
- Zjn_sc00027.1.g03950.1.sm.mk
- Zjn_sc00003.1.g06130.1.am.mk
- Zjn_sc00007.1.g03720.1.am.mk
- Zjn_sc00106.1.g01030.1.am.mkhc
- Zjn_sc00106.1.g01080.1.sm.mk
- Zjn_sc00013.1.g10300.1.sm.mk
- Zjn_sc00067.1.g00660.1.sm.mkhc
- Zjn_sc00009.1.g09360.1.sm.mkhc
- Zjn_sc00008.1.g05890.1.am.mkhc
- Zjn_sc00002.1.g07350.1.am.mk
- Zjn_sc00080.1.g01020.1.am.mk
- Zjn_sc00001.1.g01030.1.am.mkhc
- Zjn_sc00003.1.g05930.1.sm.mk
- Zjn_sc00069.1.g00930.1.sm.mk
- Zjn_sc00004.1.g00470.1.sm.mkhc
- Zjn_sc00089.1.g00030.1.sm.mkhc
- Zjn_sc00004.1.g10040.1.sm.mkhc
- Zjn_sc00062.1.g00560.1.sm.mkhc
- Zjn_sc00013.1.g05780.1.sm.mkhc
- Zjn_sc00034.1.g00780.1.am.mk
- Zjn_sc00036.1.g00700.1.sm.mkhc
- Zjn_sc00009.1.g02140.1.sm.mkhc
- Zjn_sc00019.1.g02930.1.am.mk
- Zjn_sc00111.1.g00240.1.sm.mkhc
- Zjn_sc00025.1.g00460.1.sm.mk
- Zjn_sc00032.1.g01620.1.sm.mk
- Zjn_sc00005.1.g02150.1.am.mkhc
- Zjn_sc00043.1.g01280.1.am.mk
- Zjn_sc00036.1.g00690.1.sm.mk
- Zjn_sc00023.1.g05340.1.am.mk
- Zjn_sc00082.1.g00370.1.am.mk
- Zjn_sc00007.1.g00810.1.am.mkhc
- Zjn_sc00006.1.g00250.1.sm.mkhc
- Zjn_sc00022.1.g06820.1.sm.mk

Lipid metabolism > lipid trafficking (39):
Zjn_sc00001.1.g08490.1.sm.mkhc, Zjn_sc00002.1.g02350.1.sm.mkhc, Zjn_sc00002.1.g02900.1.sm.mk, Zjn_sc00002.1.g02930.1.sm.mkhc, Zjn_sc00002.1.g16580.1.sm.mkhc, Zjn_sc00003.1.g01230.1.am.mkhc, Zjn_sc00004.1.g06720.1.sm.mk, Zjn_sc00008.1.g03180.1.sm.mkhc, Zjn_sc00008.1.g07010.1.sm.mkhc, Zjn_sc00009.1.g00160.1.sm.mkhc, Zjn_sc00009.1.g00510.1.sm.mkhc, Zjn_sc00009.1.g08220.1.sm.mkhc, Zjn_sc00013.1.g06300.1.sm.mkhc, Zjn_sc00016.1.g06770.1.am.mkhc, Zjn_sc00019.1.g01790.1.sm.mkhc, Zjn_sc00023.1.g02020.1.am.mkhc, Zjn_sc00026.1.g02310.1.sm.mkhc, Zjn_sc00028.1.g01540.1.am.mkhc, Zjn_sc00033.1.g01890.1.sm.mkhc, Zjn_sc00034.1.g00130.1.sm.mkhc, Zjn_sc00037.1.g03490.1.am.mkhc, Zjn_sc00040.1.g03630.1.sm.mkhc, Zjn_sc00045.1.g03070.1.sm.mkhc, Zjn_sc00050.1.g00540.1.am.mkhc, Zjn_sc00068.1.g00450.1.am.mkhc,
Zjn_sc00069.1.g03160.1.am.mkhc, Zjn_sc00085.1.g00320.1.am.mkhc, Zjn_sc00093.1.g01730.1.sm.mkhc, Zjn_sc00097.1.g00940.1.am.mkhc, Zjn_sc00100.1.g00730.1.sm.mkhc, Zjn_sc00113.1.g00180.1.am.mkhc, Zjn_sc00115.1.g00030.1.am.mkhc, Zjn_sc00122.1.g00250.1.sm.mkhc, Zjn_sc00122.1.g01310.1.sm.mkhc, Zjn_sc00123.1.g00070.1.sm.mkhc, Zjn_sc00135.1.g00350.1.sm.mkhc, Zjn_sc00147.1.g00840.1.sm.mkhc, Zjn_sc00161.1.g00190.1.sm.mkhc, Zjn_sc00259.1.g00050.1.am.mkhc

Lipid metabolism > lipid droplet-associated activities (34):
Zjn_sc00001.1.g01210.1.am.mk, Zjn_sc00029.1.g05930.1.am.mk, Zjn_sc00054.1.g00370.1.am.mk, Zjn_sc00002.1.g09900.1.sm.mk, Zjn_sc00093.1.g00470.1.sm.mkhc, Zjn_sc00029.1.g05920.1.am.mk, Zjn_sc00022.1.g02190.1.sm.mkhc, Zjn_sc00015.1.g01080.1.sm.mkhc, Zjn_sc00018.1.g06610.1.am.mk, Zjn_sc00067.1.g00870.1.sm.mk, Zjn_sc00044.1.g04450.1.sm.mkhc, Zjn_sc00014.1.g01030.1.am.mk, Zjn_sc00091.1.g01010.1.sm.mkhc, Zjn_sc00029.1.g04800.1.am.mk, Zjn_sc00004.1.g06300.1.am.mk, Zjn_sc00007.1.g05660.1.am.mk, Zjn_sc00002.1.g09910.1.sm.mkhc, Zjn_sc00003.1.g15490.1.am.mk, Zjn_sc00014.1.g09740.1.sm.mk, Zjn_sc00006.1.g05130.1.sm.mk, Zjn_sc00131.1.g00380.1.am.mkhc, Zjn_sc00007.1.g05650.1.am.mk, Zjn_sc00056.1.g04000.1.am.mk, Zjn_sc00114.1.g00480.1.am.mk, Zjn_sc00006.1.g05120.1.am.mk,
Zjn_sc00004.1.g04210.1.am.mk, Zjn_sc00027.1.g00960.1.sm.mk, Zjn_sc00093.1.g00490.1.sm.mkhc, Zjn_sc00093.1.g00480.1.am.mk, Zjn_sc00029.1.g00080.1.sm.mk, Zjn_sc00024.1.g00910.1.am.mkhc, Zjn_sc00002.1.g09920.1.sm.mk, Zjn_sc06890.1.g00010.1.sm.mk, Zjn_sc00010.1.g04020.1.sm.mkhc

Identifier: 5
Child terms with annotated genes: Lipid metabolism > fatty acid biosynthesis (108); Lipid metabolism > glycerolipid biosynthesis (85); Lipid metabolism > galactolipid and sulfolipid biosynthesis (14); Lipid metabolism > sphingolipid biosynthesis (44); Lipid metabolism > phytosterol biosynthesis (37); Lipid metabolism > lipid A biosynthesis (5); Lipid metabolism > lipid degradation (122); Lipid metabolism > lipid trafficking (39); Lipid metabolism > lipid droplet-associated activities (34)
